Organism: Brachyspira pilosicoli P43/6/78. Proteins placed by automatic annotation (unreviewed entries).

Sub-pathway: IMP from hypoxanthine
Step 1 of 1: hypoxanthine phosphoribosyltransferase (EC 2.4.2.8). Genes: BPP43_09845 (A0A3B6VML0)
  IMP + diphosphate = hypoxanthine + 5-phospho-alpha-D-ribose 1-diphosphate [RHEA:17973]
  GMP + diphosphate = guanine + 5-phospho-alpha-D-ribose 1-diphosphate [RHEA:25424]

Pathway: IMP biosynthesis via salvage pathway (purine metabolism) in Brachyspira pilosicoli P43/6/78.
